# Predicted complex SNRNP70-TRA2A
Organism: Homo sapiens
Complex Portal accession: CPX-24291

Components:
- SNRNP70 (U1 small nuclear ribonucleoprotein 70 kDa, UniProt P08621)
- TRA2A (Transformer-2 protein homolog alpha, UniProt Q13595)

hu.MAP: huMAP3_00197.1
Evidence: machine learning method evidence used in automatic assertion (ECO:0008004)